Organism: Petrotoga halophila DSM 16923. Proteins placed by automatic annotation (unreviewed entries).

Other members. Genes: AA81_08430 (A0A2S5EGN8), AA81_03905 (A0A2S5EIU0)

Pathway: purine nucleoside salvage (purine metabolism) in Petrotoga halophila DSM 16923.
